# Chromatin organisation > nucleosome remodeling > SWR1 chromatin remodeling complex

Organism: Tarenaya hassleriana
Source: MapMan bin assignment (PLAZA 5.0)

Chromatin organisation > nucleosome remodeling > SWR1 chromatin remodeling complex > ATPase component PIE1 (1):
THA.LOC104826283

Chromatin organisation > nucleosome remodeling > SWR1 chromatin remodeling complex > component SWC2 (1):
- THA.LOC104805469

Chromatin organisation > nucleosome remodeling > SWR1 chromatin remodeling complex > component SWC6 (1):
THA.LOC104810692

Chromatin organisation > nucleosome remodeling > SWR1 chromatin remodeling complex > component ARP6 (1):
- THA.LOC104815099

Chromatin organisation > nucleosome remodeling > SWR1 chromatin remodeling complex > helicase component RVB (3):
- THA.LOC104810926
- THA.LOC104799554
- THA.LOC104811581

Chromatin organisation > nucleosome remodeling > SWR1 chromatin remodeling complex > methylation reader component MBD9 (1):
- THA.LOC104822384

Chromatin organisation > nucleosome remodeling > SWR1 chromatin remodeling complex > SWR1/NuA4-complexes shared module (3):
- THA.LOC104804106
- THA.LOC104802140
- THA.LOC104813899

Identifier: 12.4.4
Parent bin: Chromatin organisation > nucleosome remodeling
Child terms with annotated genes: Chromatin organisation > nucleosome remodeling > SWR1 chromatin remodeling complex > ATPase component PIE1 (1); Chromatin organisation > nucleosome remodeling > SWR1 chromatin remodeling complex > component SWC2 (1); Chromatin organisation > nucleosome remodeling > SWR1 chromatin remodeling complex > component SWC6 (1); Chromatin organisation > nucleosome remodeling > SWR1 chromatin remodeling complex > component ARP6 (1); Chromatin organisation > nucleosome remodeling > SWR1 chromatin remodeling complex > helicase component RVB (3); Chromatin organisation > nucleosome remodeling > SWR1 chromatin remodeling complex > methylation reader component MBD9 (1); Chromatin organisation > nucleosome remodeling > SWR1 chromatin remodeling complex > SWR1/NuA4-complexes shared module (3)
